S-adenosyl-L-methionine biosynthesis in Mesorhizobium sanjuanii

Class: Amino-acid biosynthesis. Proteins placed by automatic annotation (unreviewed entries).

Other members. Genes: CN311_14085 (A0A2A6FET1)
